A KEGG organism pathway
Organism: Oceanimonas pelagia (Prokaryotes > Bacteria > other Gammaproteobacteria > Oceanimonas)
Derived from the reference map by orthology, which does not show that the pathway is active here.

[Reactions]
  Palmitoyl-CoA => Hexadecanoic acid. Palmitoyl-CoA + H2O <=> CoA + Hexadecanoic acid (R01274, EC 3.1.2.2, 3.1.2.20, 3.1.2.-). Catalysed by acyl-CoA thioesterase I: PU634_12195; acyl-CoA thioesterase II: tesB (PU634_04000); acyl-CoA thioesterase: yciA (PU634_03340).

The pathway described above: Biosynthesis of unsaturated fatty acids - Oceanimonas pelagia
KEGG pathway ope01040
Class: Metabolism > Lipid metabolism
